MapMan bin: Protein homeostasis > protein quality control > ribosome-associated chaperone activities > co-chaperone (Jjj1)
Species: Solanum lycopersicum
Database: MapMan bin assignment (MapMan store resource 539)
Identifier: 19.1.2.2
Parent bin: Protein homeostasis > protein quality control > ribosome-associated chaperone activities

Genes assigned to this bin (2):
- LOC101268858 (DNAJ protein JJJ1 homolog)
- LOC101256665 (DNAJ protein JJJ1 homolog)
